Pathway: Protein export - Nakamurella antarctica
KEGG pathway nak03060
Organism: Nakamurella antarctica (Prokaryotes > Bacteria > Actinomycetota > Nakamurella)
The steps and any description are KEGG's general ones. This genome's genes are matched to them by orthology.
Only part of this genome's gene assignments is listed here.
Class: Genetic Information Processing > Folding, sorting and degradation

Genes
  EH165_06145: ArsA family ATPase [K01551; EC 7.3.2.7, 7.3.-.-]
  ffs (EH165_01950): signal recognition particle 4.5S RNA [K01983]
  secA (EH165_04210): preprotein translocase subunit SecA [K03070; EC 7.4.2.8]
  secD (EH165_05790): preprotein translocase subunit SecD [K03072]
  secE (EH165_11760): preprotein translocase subunit SecE [K03073]
  secF (EH165_05795): preprotein translocase subunit SecF [K03074]
  secG (EH165_07135): preprotein translocase subunit SecG [K03075]
  secY (EH165_11560): preprotein translocase subunit SecY [K03076]
  lepB (EH165_06345): signal peptidase I [K03100; EC 3.4.21.89]
  lspA (EH165_06210): signal peptidase II [K03101; EC 3.4.23.36]
  EH165_06310: signal recognition particle protein [K03106; EC 3.6.5.4]
  ftsY (EH165_06290): fused signal recognition particle receptor [K03110]
  tatB (EH165_08210): sec-independent protein translocase protein TatB [K03117]
  tatC (EH165_06955): sec-independent protein translocase protein TatC [K03118]
  yajC (EH165_05785): preprotein translocase subunit YajC [K03210]
  yidC (EH165_15200): YidC/Oxa1 family membrane protein insertase [K03217]
